Organism: Xenorhabdus vietnamensis. Proteins placed by automatic annotation (unreviewed entries).

Member: enoyl-CoA hydratase (EC 4.2.1.17); 3-hydroxyacyl-CoA dehydrogenase (EC 1.1.1.35); 3-hydroxybutyryl-CoA epimerase (EC 5.1.2.3). Genes: fadJ (Xvie_03026, A0A1Y2SB97)
  a (3S)-3-hydroxyacyl-CoA = a (2E)-enoyl-CoA + H2O [RHEA:16105]
  a (3S)-3-hydroxyacyl-CoA + NAD(+) = a 3-oxoacyl-CoA + NADH + H(+) [RHEA:22432]
  a 4-saturated-(3S)-3-hydroxyacyl-CoA = a (3E)-enoyl-CoA + H2O [RHEA:20724]
  (3S)-3-hydroxybutanoyl-CoA = (3R)-3-hydroxybutanoyl-CoA [RHEA:21760]
Member: enoyl-CoA hydratase (EC 4.2.1.17); 3-hydroxyacyl-CoA dehydrogenase (EC 1.1.1.35); 3-hydroxybutyryl-CoA epimerase (EC 5.1.2.3); Delta(3)-Delta(2)-enoyl-CoA isomerase (EC 5.3.3.8). Genes: fadB (Xvie_01704, A0A1Y2SCZ4)
  a (3S)-3-hydroxyacyl-CoA = a (2E)-enoyl-CoA + H2O [RHEA:16105]
  a (3S)-3-hydroxyacyl-CoA + NAD(+) = a 3-oxoacyl-CoA + NADH + H(+) [RHEA:22432]
  a 4-saturated-(3S)-3-hydroxyacyl-CoA = a (3E)-enoyl-CoA + H2O [RHEA:20724]
  (3S)-3-hydroxybutanoyl-CoA = (3R)-3-hydroxybutanoyl-CoA [RHEA:21760]
  a (3E)-enoyl-CoA = a 4-saturated (2E)-enoyl-CoA [RHEA:45228]
  a (3Z)-enoyl-CoA = a 4-saturated (2E)-enoyl-CoA [RHEA:45900]
Member: long-chain-acyl-CoA dehydrogenase (EC 1.3.8.8); medium-chain acyl-CoA dehydrogenase (EC 1.3.8.7). Genes: Xvie_00700 (A0A1Y2SHX6)
  a long-chain 2,3-saturated fatty acyl-CoA + oxidized [electron-transfer flavoprotein] + H(+) = a long-chain (2E)-enoyl-CoA + reduced [electron-transfer flavoprotein] [RHEA:17721]
  a medium-chain 2,3-saturated fatty acyl-CoA + oxidized [electron-transfer flavoprotein] + H(+) = a medium-chain (2E)-enoyl-CoA + reduced [electron-transfer flavoprotein] [RHEA:14477]
Member: acetyl-CoA C-acyltransferase (EC 2.3.1.16). Genes: fadA (Xvie_01703, A0A1Y2SAS6), fadI (Xvie_03027, A0A1Y2SCG0)
  an acyl-CoA + acetyl-CoA = a 3-oxoacyl-CoA + CoA [RHEA:21564]

Pathway: fatty acid beta-oxidation (lipid metabolism) in Xenorhabdus vietnamensis.
